L-threonine biosynthesis in Rheinheimera lutimaris

Class: Amino-acid biosynthesis. Proteins placed by automatic annotation (unreviewed entries).

Sub-pathway: L-threonine from L-aspartate
Step 1 of 5: aspartate kinase (EC 2.7.2.4). Genes: lysC (HRH59_16190, A0A7Y5EIZ9)
  L-aspartate + ATP = 4-phospho-L-aspartate + ADP [RHEA:23776]
Step 1 of 5: aspartate kinase (EC 2.7.2.4); homoserine dehydrogenase (EC 1.1.1.3). Genes: thrA (HRH59_00115, A0A7Y5EJD6)
  L-aspartate + ATP = 4-phospho-L-aspartate + ADP [RHEA:23776]
  L-homoserine + NAD(+) = L-aspartate 4-semialdehyde + NADH + H(+) [RHEA:15757]
  L-homoserine + NADP(+) = L-aspartate 4-semialdehyde + NADPH + H(+) [RHEA:15761]
Step 2 of 5: aspartate-semialdehyde dehydrogenase (EC 1.2.1.11). Genes: asd (HRH59_15030, A0A7Y5EIT3)
  L-aspartate 4-semialdehyde + phosphate + NADP(+) = 4-phospho-L-aspartate + NADPH + H(+) [RHEA:24284]
Step 3 of 5: homoserine dehydrogenase (EC 1.1.1.3). Genes: metL (HRH59_00905, A0A7Y5AN99)
  L-homoserine + NAD(+) = L-aspartate 4-semialdehyde + NADH + H(+) [RHEA:15757]
  L-homoserine + NADP(+) = L-aspartate 4-semialdehyde + NADPH + H(+) [RHEA:15761]
Step 4 of 5: homoserine kinase (EC 2.7.1.39). Genes: thrB (HRH59_00110, A0A7Y5AM98)
  L-homoserine + ATP = O-phospho-L-homoserine + ADP + H(+) [RHEA:13985]
Step 5 of 5: threonine synthase (EC 4.2.3.1). Genes: thrC (HRH59_00105, A0A7Y5AM88)
  O-phospho-L-homoserine + H2O = L-threonine + phosphate [RHEA:10840]
